Pathway: Glyoxylate and dicarboxylate metabolism - Methylobacterium brachiatum
KEGG pathway mbrc00630
Organism: Methylobacterium brachiatum (Prokaryotes > Bacteria > Alphaproteobacteria > Methylobacterium)
Projected from a reference pathway through KEGG orthologs, so not all of it need apply to this organism.
Only part of this genome's gene assignments is listed here.
Class: Metabolism > Carbohydrate metabolism

Reactions:
* Formyl-CoA => Oxalyl-CoA + Formate. Formyl-CoA + Oxalate <=> Formate + Oxalyl-CoA (R07290, EC 2.8.3.16). Catalysed by formyl-CoA transferase: frc (EBB05_14460), frc (EBB05_16755).
* (S)-Malate => L-Malyl-CoA. ATP + (S)-Malate + CoA <=> ADP + Orthophosphate + L-Malyl-CoA (R01256, EC 6.2.1.9). Catalysed by malate-CoA ligase subunit alpha: sucD (EBB05_24675).
* 4-Hydroxy-2-oxoglutarate <=> Pyruvate + Glyoxylate (R00470, EC 4.1.3.42). Catalysed by 2-dehydro-3-deoxyphosphogluconate aldolase / (4S)-4-hydroxy-2-oxoglutarate aldolase: eda (EBB05_27395).
